Organism: Limoniibacter endophyticus. Proteins placed by automatic annotation (unreviewed entries).

Sub-pathway: L-leucine from 3-methyl-2-oxobutanoate
Step 1 of 4: 2-isopropylmalate synthase (EC 2.3.3.13). Genes: leuA (GCM10010136_08150, A0A8J3DGT4)
  3-methyl-2-oxobutanoate + acetyl-CoA + H2O = (2S)-2-isopropylmalate + CoA + H(+) [RHEA:21524]
Step 2 of 4: 3-isopropylmalate dehydratase (EC 4.2.1.33). Genes: leuD (GCM10010136_09260, A0A8J3DKZ8), leuC (GCM10010136_09250, A0A8J3DM28), leuD (GCM10010136_23360, A0A8J3DNK6), leuC (GCM10010136_23020, A0A8J3DR62)
  (2R,3S)-3-isopropylmalate = (2S)-2-isopropylmalate [RHEA:32287]
Step 3 of 4: 3-isopropylmalate dehydrogenase (EC 1.1.1.85). Genes: leuB (GCM10010136_23350, A0A8J3DPL8)
  (2R,3S)-3-isopropylmalate + NAD(+) = 4-methyl-2-oxopentanoate + CO2 + NADH [RHEA:32271]
Step 4 of 4: branched-chain-amino-acid transaminase (EC 2.6.1.42). Genes: ilvE (GCM10010136_08680, A0A8J3DQ68)
  L-leucine + 2-oxoglutarate = 4-methyl-2-oxopentanoate + L-glutamate [RHEA:18321]
  L-valine + 2-oxoglutarate = 3-methyl-2-oxobutanoate + L-glutamate [RHEA:24813]
  L-isoleucine + 2-oxoglutarate = (S)-3-methyl-2-oxopentanoate + L-glutamate [RHEA:24801]

Pathway: L-leucine biosynthesis (amino-acid biosynthesis) in Limoniibacter endophyticus.
